Pyrroloquinoline quinone biosynthesis in Cryobacterium tagatosivorans

Class: Cofactor biosynthesis. Proteins placed by automatic annotation (unreviewed entries).

Member: pyrroloquinoline-quinone synthase (EC 1.3.3.11). Genes: pqqC (E3O23_07025, A0A4R8UFT1)
  6-(2-amino-2-carboxyethyl)-7,8-dioxo-1,2,3,4,7,8-hexahydroquinoline-2,4-dicarboxylate + 3 O2 = pyrroloquinoline quinone + 2 H2O2 + 2 H2O + H(+) [RHEA:10692]
Member: PqqA peptide cyclase (EC 1.21.98.4). Genes: pqqE (E3O23_07035, A0A4R8UGW6)
  [PQQ precursor protein] + S-adenosyl-L-methionine = E-Y cross-linked-[PQQ precursor protein] + 5'-deoxyadenosine + L-methionine + H(+) [RHEA:56836]
Other members. Genes: pqqD (E3O23_07030, A0A4R8UEX7), pqqB (E3O23_07020, A0A4R8UGX6), pqqA (E3O23_07015, A0A4R8UHT0)
